Ligases: forming carbon-sulfur bonds (EC 6.2) in the metabolic network seed_Seed99287_12_796 of Salmonella typhimurium (strain LT2 / SGSC1412 / ATCC 700720)

- FACOAL140(ISO) (rxn05247): CoA + ATP + fa1 => diphosphate + AMP + fa1coa [cytoplasm]. Genes: peg.1434 or peg.1918. EC 6.2.1.3
- FACOAL150(anteiso) (rxn05248): CoA + ATP + fa4 => diphosphate + AMP + fa4coa [cytoplasm]. Genes: peg.1434 or peg.1918. EC 6.2.1.3
- FACOAL150(ISO) (rxn05249): CoA + ATP + fa3 => diphosphate + AMP + fa3coa [cytoplasm]. Genes: peg.1434 or peg.1918. EC 6.2.1.3
- FACOAL160(ISO) (rxn05250): CoA + ATP + fa6 => diphosphate + AMP + fa6coa [cytoplasm]. Genes: peg.1434 or peg.1918. EC 6.2.1.3
- FACOAL170(anteiso) (rxn05251): CoA + ATP + fa12 => diphosphate + AMP + fa12coa [cytoplasm]. Genes: peg.1434 or peg.1918. EC 6.2.1.3
- FACOAL170(ISO) (rxn05252): CoA + ATP + fa11 => diphosphate + AMP + fa11coa [cytoplasm]. Genes: peg.1434 or peg.1918. EC 6.2.1.3
- acyl-[acyl-carrier-protein] synthetase  (n-C14:1) (rxn08015): ATP + ACP + tetradecenoic acid => diphosphate + AMP + (Z)-tetradec-7-enoyl-[acyl-carrier protein] [cytoplasm]. EC 6.2.1.20
- palmitate-[acyl-carrier-protein] ligase (rxn08016): hexadecanoate + ATP + ACP => diphosphate + AMP + O-(S-hexadecanoylpantetheine-4'-phosphoryl)-L-serine residue [cytoplasm]. EC 6.2.1.20
- acyl-[acyl-carrier-protein] synthetase  (n-C18:1) (rxn08018): ATP + octadecenoate + ACP => diphosphate + AMP + Oleoyl-[acyl-carrier protein] [cytoplasm]. EC 6.2.1.20
- stearate-[acyl-carrier-protein] ligase (rxn08019): ATP + octadecanoate + ACP => diphosphate + AMP + Octadecanoyl-ACP [cytoplasm]. EC 6.2.1.20
- acyl-coenzyme A ligase (rxn09449): CoA + ATP + octadecanoate => octadecanoyl-CoA + diphosphate + AMP [cytoplasm]. Genes: peg.1434 or peg.1918. EC 6.2.1.3
- O-Succinylbenzoate:CoA ligase (AMP-forming) (rxn02831): 2-succinylbenzoate + CoA + ATP => diphosphate + AMP + 2-succinylbenzoyl-CoA [cytoplasm]. Genes: peg.2440. EC 6.2.1.26
- laurate-[acyl-carrier-protein] ligase (rxn08020): ATP + dodecanoate + ACP => diphosphate + AMP + Dodecanoyl-ACP [cytoplasm]. EC 6.2.1.20
- Succinate:CoA ligase (ADP-forming) (rxn00285): succinyl-CoA + ADP + phosphate <=> CoA + ATP + succinate [cytoplasm]. Genes: peg.770 and peg.771. EC 6.2.1.5
- Propionyladenylate:CoA propionyltransferase (rxn00675): CoA + propanoyl-AMP(1-) => propanoyl-CoA + AMP + H(+) [cytoplasm]. Genes: peg.4496. EC 6.2.1.1, 6.2.1.17
- ATP:propanoate adenylyltransferase (rxn00986): propanoate + ATP + H(+) <=> diphosphate + propanoyl-AMP(1-) [cytoplasm]. Genes: peg.4496. EC 6.2.1.1, 6.2.1.17
- Propanoate:CoA ligase (ADP-forming) (rxn00669): propanoate + CoA + ATP <=> propanoyl-CoA + ADP + phosphate [cytoplasm]. Genes: peg.393 and peg.4496. EC 6.2.1.13
- Acetate:CoA ligase (AMP-forming) (rxn00175): acetyl-CoA + diphosphate + AMP <=> CoA + ATP + acetate [cytoplasm]. Genes: peg.4496. EC 6.2.1.1
- acyl-coenzyme A ligase (rxn05736): CoA + ATP + tetradecanoate => tetradecanoyl-CoA + diphosphate + AMP [cytoplasm]. Genes: peg.1434 or peg.1918. EC 6.2.1.3
- Palmitate:CoA ligase (AMP-forming) (rxn00947): hexadecanoate + CoA + ATP => hexadecanoyl-CoA + diphosphate + AMP [cytoplasm]. Genes: peg.1434 or peg.1918. EC 6.2.1.3
- ATP:2,3-dihydroxybenzoate adenylyltransferase (rxn01093): diphosphate + 2,3-dihydroxybenzoyl-5'-AMP <=> ATP + H(+) + 2,3-dihydroxybenzoate [cytoplasm]. Genes: peg.628. EC 6.2.1.71
